Organism: Escherichia fergusonii ATCC 35469. Proteins placed by automatic annotation (unreviewed entries).

Member: UDP-N-acetylmuramate L-alanyl-gamma-D-glutamyl-meso-2,6-diaminoheptanedioate ligase (EC 6.3.2.45). Genes: mpl (EFER_4311, B7LMQ2)
  UDP-N-acetyl-alpha-D-muramate + L-alanyl-gamma-D-glutamyl-meso-2,6-diaminopimelate + ATP = UDP-N-acetyl-alpha-D-muramoyl-L-alanyl-gamma-D-glutamyl-meso-2,6-diaminopimelate + ADP + phosphate + H(+) [RHEA:29563]

Pathway: peptidoglycan recycling (cell wall biogenesis) in Escherichia fergusonii ATCC 35469.
